folate polyglutamylation II

Organism: Zea mays Ky21
Source: MaizeGDB_E2P2_Ky21 E2P2 pathway table (computationally predicted pathway/genome database)

Reactions in order:
1. a tetrahydrofolate + n-1 H2O => 5,6,7,8-tetrahydrofolate + n-1 L-glutamate (EC 3.4.19.9; RXN-3741)
   enzyme: folate gamma-glutamyl hydrolase, encoded by Zm00031ab277040, Zm00031ab367610, Zm00031ab394700
   follows step 2
2. a folylpolyglutamate(n) + L-glutamate + ATP => a folylpolyglutamate(n) + phosphate + ADP (EC 6.3.2.17; RXN-3742)
   enzyme: tetrahydrofolate synthase, encoded by Zm00031ab046000, Zm00031ab383330, Zm00031ab420710

Genes (6): Zm00031ab277040, Zm00031ab367610, Zm00031ab394700, Zm00031ab046000, Zm00031ab383330, Zm00031ab420710

Identifier: PWY-2161B-PMN
Pathway class: Folate Biosynthesis
Linked pathways: tetrahydrofolate biosynthesis II

Summary (from the reference record of this pathway):
General background: Folates represent key compounds involved in one-carbon metabolism including the biosynthesis of methionine, purines, thymidylate and panthotenate [PMID 11337394]. In general, tetrahydrofolates have a γ-linked polyglutamyl tail with up to seven residues linked to the first glutamate which are subject to ongoing synthesis and turnover [PMID 11960743]. The polyglutamyl tail has been discussed as critical pre-condition for enzyme activity; whereas in contrast to that most carriers prefer monoglutamates [PMID 11310973] About the pathway: There are two enzymes involved in this pathway, the folylpolyglutamate synthase that catalyzes the conversion of folates to polyglutamates and the γ-glutamyl hydrolase (also referred to as pteroyl-γ-glutamyl hydrolase that catalyzes the opposite reaction. Both folypolylglutamate synthase and γ-glutamyl hydrolase exist in Arabidopsis as small gene families. Three cDNA's encoded for folylpolyglutamate synthetase activity (FPGS) but did not exhibit any dihydrofolate synthetase activity (DHFS). The FPGS in generating the polyglutamylated isoforms prevent the transport of unconjugated tetrahydrofolates and process their cell-compartment-dependent biosynthesis [PMID 11752472]. The γ-glutamyl hydrolase has been shown to exist in Arabidopsis in a small family of genes that are tandemly arranged on chromosome 1. Two out of those three genes encoding for the hydrolase have been recombinant expressed and partially characterized in E. coli. They differ in terms of their cleavage pattern indicating that they may complement each other in hydrolyzing the polyglutamyl tail in vivo [PMID 15961386]. It is also interesting to notice the finding that folate deglutamylation may occur extracellularly in plants although the physiological meaning remains to be determined [PMID 8912628].
